FoF1-type ATP synthase in Gottfriedia acidiceleris LH14

Genome GCF_023115465.1 (Bacilli); 9 of 12 orthologous groups present.

- AtpA, FoF1-type ATP synthase, alpha subunit (COG0056; EC 7.1.2.2): MY490_RS21190 (WP_248267415.1, 502 aa)
  ATP + H2O + 4 H(+)(in) = ADP + phosphate + 5 H(+)(out)
- AtpD, FoF1-type ATP synthase, beta subunit (COG0055; EC 7.1.2.2): MY490_RS10380 (WP_248269116.1, 347 aa), MY490_RS21180 (WP_025568604.1, 470 aa)
  ATP + H2O + 4 H(+)(in) = ADP + phosphate + 5 H(+)(out)
- AtpG, FoF1-type ATP synthase, gamma subunit (COG0224; EC 7.1.2.2): MY490_RS21185 (WP_129689698.1, 284 aa)
  ATP + H2O + 4 H(+)(in) = ADP + phosphate + 5 H(+)(out)
- AtpH, FoF1-type ATP synthase, delta subunit (COG0712; EC 7.1.2.2): MY490_RS21195 (WP_248267416.1, 179 aa)
  ATP + H2O + 4 H(+)(in) = ADP + phosphate + 5 H(+)(out)
- AtpC, FoF1-type ATP synthase, epsilon subunit (COG0355; EC 7.1.2.2): MY490_RS21175 (WP_248267414.1, 133 aa)
  ATP + H2O + 4 H(+)(in) = ADP + phosphate + 5 H(+)(out)
- AtpB, FoF1-type ATP synthase, membrane subunit a (COG0356; EC 7.1.2.2): MY490_RS21210 (WP_248267417.1, 244 aa)
  ATP + H2O + 4 H(+)(in) = ADP + phosphate + 5 H(+)(out)
- AtpF, FoF1-type ATP synthase, membrane subunit b or b' (COG0711; EC 7.1.2.2): MY490_RS21200 (WP_129689697.1, 176 aa)
  ATP + H2O + 4 H(+)(in) = ADP + phosphate + 5 H(+)(out)
- AtpE, FoF1-type ATP synthase, membrane subunit c/Archaeal/vacuolar-type H+-ATPase, subunit K (COG0636; EC 7.1.2.2): MY490_RS21205 (WP_025568599.1, 71 aa)
  ATP + H2O + 4 H(+)(in) = ADP + phosphate + 5 H(+)(out)
- AtpZ, FoF1-type ATP synthase AtpZ/Atp1/AtpQ subunit, putative Ca2+/Mg2+ transporter (COG5336; EC 7.1.2.2): MY490_RS21220 (WP_025568596.1, 74 aa)
  ATP + H2O + 4 H(+)(in) = ADP + phosphate + 5 H(+)(out)
Not found in this genome: AtpI (COG3312), Atp1 (COG5756), AtpR (COG5757)
